A KEGG organism pathway
Organism: Weissella sagaensis (Prokaryotes > Bacteria > Bacilli > Weissella)
Derived from the reference map by orthology, which does not show that the pathway is active here.
Only part of this genome's gene assignments is listed here.

Reactions:
Isochorismate => 2-Succinyl-5-enolpyruvyl-6-hydroxy-3-cyclohexene-1-carboxylate. Isochorismate + 2-Oxoglutarate <=> 2-Succinyl-5-enolpyruvyl-6-hydroxy-3-cyclohexene-1-carboxylate + CO2 (R08165, EC 2.2.1.9). Catalysed by 2-succinyl-5-enolpyruvyl-6-hydroxy-3-cyclohexene-1-carboxylate synthase: menD (AB9G37_00340).
(1R,6R)-6-Hydroxy-2-succinylcyclohexa-2,4-diene-1-carboxylate => 2-Succinylbenzoate. 2-Succinylbenzoate + H2O <=> (1R,6R)-6-Hydroxy-2-succinylcyclohexa-2,4-diene-1-carboxylate (R04031, EC 4.2.1.113). Catalysed by o-succinylbenzoate synthase: menC (AB9G37_00350).
2-Succinylbenzoyl-CoA <=> 1,4-Dihydroxy-2-naphthoyl-CoA. 2-Succinylbenzoyl-CoA <=> 1,4-Dihydroxy-2-naphthoyl-CoA + H2O (R07263, EC 4.1.3.36). Catalysed by naphthoate synthase: menB (AB9G37_08095).

Name of this pathway: Ubiquinone and other terpenoid-quinone biosynthesis - Weissella sagaensis
KEGG pathway wsa00130
Class: Metabolism > Metabolism of cofactors and vitamins

Ubiquinone (UQ), also called coenzyme Q, and plastoquinone (PQ) are electron carriers in oxidative phosphorylation and photosynthesis, respectively. The quinoid nucleus of ubiquinone is derived from the shikimate pathway; 4-hydroxybenzoate is directly formed from chorismate in bacteria, while it can be formed from either chorismate or tyrosine in yeast. The following biosynthesis of terpenoid moiety involves reactions of prenylation, decarboxylation, and three hydroxylations alternating with three methylations. The order of these reactions are somewhat different between bacteria and yeast. Phylloquinone (vitamin K1), menaquinone (vitamin K2), and tocopherol (vitamin E) are fat-soluble vitamins. Phylloquinone is a compound present in all photosynthetic plants serving as a cofactor for photosystem I-mediated electron transport. Menaquinone is an obligatory component of the electron-transfer pathway in bacteria.
